Homologous recombination - Alloactinosynnema sp. L-07
KEGG pathway alo03440
Organism: Alloactinosynnema sp. L-07 (Prokaryotes > Bacteria > Actinomycetota > Alloactinosynnema)
The steps and any description are KEGG's general ones. This genome's genes are matched to them by orthology.
Class: Genetic Information Processing > Replication and repair

Homologous recombination (HR) is essential for the accurate repair of DNA double-strand breaks (DSBs), potentially lethal lesions. HR takes place in the late S-G2 phase of the cell cycle and involves the generation of a single-stranded region of DNA, followed by strand invasion, formation of a Holliday junction, DNA synthesis using the intact strand as a template, branch migration and resolution. It is investigated that RecA/Rad51 family proteins play a central role. The breast cancer susceptibility protein Brca2 and the RecQ helicase BLM (Bloom syndrome mutated) are tumor suppressors that maintain genome integrity, at least in part, through HR.

## Genes
- CRK58517: Polyribonucleotide nucleotidyltransferase [K00962; EC 2.7.7.8]
- CRK58120: Crossover junction endodeoxyribonuclease RuvC [K01159; EC 3.1.21.10]
- CRK57070: Replicative DNA helicase [K02314; EC 5.6.2.3]
- CRK60662: Replicative DNA helicase [K02314; EC 5.6.2.3]
- CRK55577: DNA primase [K02316; EC 2.7.7.101]
- CRK56134: DNA polymerase I [K02335; EC 2.7.7.7]
- CRK58868: DNA polymerase III alpha subunit [K02337; EC 2.7.7.7]
- CRK60715: DNA polymerase III beta subunit [K02338; EC 2.7.7.7]
- CRK61048: DNA polymerase III beta subunit [K02338; EC 2.7.7.7]
- CRK55499: DNA polymerase III delta subunit [K02340; EC 2.7.7.7]
- CRK61090: DNA polymerase III delta prime subunit [K02341; EC 2.7.7.7]
- CRK55696: DNA polymerase III epsilon subunit [K02342; EC 2.7.7.7]
- CRK60981: DNA polymerase III subunits gamma and tau [K02343; EC 2.7.7.7]
- CRK61626: DNA repair protein SbcC/Rad50 [K03546]
- CRK61625: DNA repair protein SbcD/Mre11 [K03547]
- CRK58119: holliday junction DNA helicase RuvA [K03550]
- CRK58118: Holliday junction DNA helicase RuvB [K03551; EC 5.6.2.4]
- CRK55744: recombination protein RecA [K03553]
- CRK55745: regulatory protein [K03565]
- CRK55557: DNA repair protein RecO (recombination protein O) [K03584]
- CRK60717: DNA replication and repair protein RecF [K03629]
- CRK58014: DNA repair protein RecN (Recombination protein N) [K03631]
- CRK55487: ATP-dependent DNA helicase RecQ [K03654; EC 5.6.2.4]
- CRK58274: ATP-dependent DNA helicase RecQ [K03654; EC 5.6.2.4]
- CRK58691: ATP-dependent DNA helicase RecG [K03655; EC 5.6.2.4]
- CRK59916: ATP-dependent DNA helicase UvrD/PcrA [K03657; EC 5.6.2.4]
- CRK61797: ATP-dependent DNA helicase SCO5184 [K03657; EC 5.6.2.4]
- CRK61896: ATP-dependent DNA helicase UvrD/PcrA, actinomycete paralog [K03657; EC 5.6.2.4]
- CRK58046: Helicase PriA essential for oriC/DnaA-independent DNA replication [K04066; EC 5.6.2.4]
- CRK60988: recombination protein RecR [K06187]
